Organism: Gillisella terrae. Proteins placed by automatic annotation (unreviewed entries).

Member. Genes: E6C51_15305 (A0A4S3ZRM9)
  apo-[peptidyl-carrier protein] + CoA = holo-[peptidyl-carrier protein] + adenosine 3',5'-bisphosphate + H(+) [RHEA:46228]
  apo-[aryl-carrier protein] + CoA = holo-[aryl-carrier protein] + adenosine 3',5'-bisphosphate + H(+) [RHEA:48404]

Pathway: enterobactin biosynthesis (siderophore biosynthesis) in Gillisella terrae.
